Menaquinone biosynthesis in Rouxiella badensis

Class: Quinol/quinone metabolism. Proteins placed by automatic annotation (unreviewed entries).

Sub-pathway: menaquinol from 1,4-dihydroxy-2-naphthoate
Step 2 of 2: demethylmenaquinone methyltransferase (EC 2.1.1.163); 2-methoxy-6-polyprenyl-1,4-benzoquinol methylase (EC 2.1.1.201). Genes: ubiE (BS640_10495, A0A1X0WFQ0)
  a 2-demethylmenaquinol + S-adenosyl-L-methionine = a menaquinol + S-adenosyl-L-homocysteine + H(+) [RHEA:42640]
  a 2-methoxy-6-(all-trans-polyprenyl)benzene-1,4-diol + S-adenosyl-L-methionine = a 5-methoxy-2-methyl-3-(all-trans-polyprenyl)benzene-1,4-diol + S-adenosyl-L-homocysteine + H(+) [RHEA:28286]
